indole-3-acetate activation I

Organism: Mimulus guttatus
Source: MguttatusCyc enzyme list, placed on PMN pathways by enzyme name (computationally predicted pathway/genome database)

Reaction steps:
1. indole-3-acetyl-L-leucine + H2O => (indol-3-yl)acetate + L-leucine (EC 3.5.1; RXN-2982)
   enzyme: indole-3-acetyl-L-leucine hydrolase, encoded by Migut.J00668
2. indole-3-acetyl-L-alanine + H2O => (indol-3-yl)acetate + L-alanine (EC 3.5.1; RXN-2981)
   enzyme: indole-3-acetyl-L-alanine hydrolase, encoded by Migut.K00570, Migut.N03278, Migut.C01122

Genes (4): Migut.J00668, Migut.K00570, Migut.N03278, Migut.C01122

Identifier: PWY-1822
Synonyms: IAA biosynthesis from amide-conjugates; IAA biosynthesis from conjugates; IAA deconjugation; indole-3-acetic acid biosynthesis from conjugates; indole-3-acetic acid biosynthesis from amide-conjugates; IAA activation I
Pathway class: Metabolite Activation
Evidence in the reference record: experimental
References: PMID 7792599, 10072397

Summary (from the reference record of this pathway):
In addition to de novo synthesis, IAA could be released from its conjugates. In Arabidopsis, the naturally occurring IAA amide conjugates, IAA-leu and IAA-ala have been reported hydrolyzed to release free IAA.
